L-tyrosine biosynthesis in Loigolactobacillus coryniformis subsp. torquens DSM 20004 = KCTC 3535

Class: Amino-acid biosynthesis. Proteins placed by automatic annotation (unreviewed entries).

Sub-pathway: (4-hydroxyphenyl)pyruvate from prephenate (NAD(+) route)
Step 1 of 1: prephenate dehydrogenase (EC 1.3.1.12). Genes: LC20004_01460 (A0A2D1KKK9)
  prephenate + NAD(+) = 3-(4-hydroxyphenyl)pyruvate + CO2 + NADH [RHEA:13869]
